A KEGG organism pathway
Organism: Lycium barbarum (goji berry) (Eukaryotes > Plants > Eudicots > Nightshade family)
The steps and any description are KEGG's general ones. This genome's genes are matched to them by orthology.

[Genes]
132609286: uncharacterized protein LOC132609286 isoform X1 [K01190; EC 3.2.1.23]
132645576: beta-galactosidase 17 [K12309; EC 3.2.1.23]
132613873: beta-hexosaminidase 3 [K12373; EC 3.2.1.52]
132640170: beta-hexosaminidase 1 [K12373; EC 3.2.1.52]
132645086: beta-hexosaminidase 2 [K12373; EC 3.2.1.52]
132599619: probable alpha-mannosidase At5g13980 isoform X1 [K01191; EC 3.2.1.24]
132625127: alpha-mannosidase-like isoform X1 [K01191; EC 3.2.1.24]
132625128: alpha-mannosidase-like isoform X1 [K01191; EC 3.2.1.24]
132609093: cytosolic endo-beta-N-acetylglucosaminidase 1 isoform X1 [K01227; EC 3.2.1.96]
132631792: alpha-L-fucosidase 1-like [K01206; EC 3.2.1.51]
132600454: alpha-L-fucosidase 1 [K01206; EC 3.2.1.51]
132598975: alpha-L-fucosidase 2 isoform X1 [K15923; EC 3.2.1.51]
132631682: probable isoaspartyl peptidase/L-asparaginase 3 isoform X1 [K01444; EC 3.5.1.26]
132610882: uncharacterized protein LOC132610882 isoform X1 [K17108; EC 3.2.1.45]
132598619: uncharacterized protein LOC132598619 isoform X1 [K17108; EC 3.2.1.45]
132606219: uncharacterized protein LOC132606219 isoform X1 [K17108; EC 3.2.1.45]

The pathway described above: Other glycan degradation - Lycium barbarum (goji berry)
KEGG pathway lbb00511
Class: Metabolism > Glycan biosynthesis and metabolism
